7-cyano-7-deazaguanine biosynthesis in Delftia lacustris

Class: Purine metabolism. Proteins placed by automatic annotation (unreviewed entries).

Member: 6-carboxytetrahydropterin synthase (EC 4.1.2.50). Genes: I6G47_15100 (A0A1H3RRK1)
  7,8-dihydroneopterin 3'-triphosphate + H2O = 6-carboxy-5,6,7,8-tetrahydropterin + triphosphate + acetaldehyde + 2 H(+) [RHEA:27966]
Member: 7-carboxy-7-deazaguanine synthase (EC 4.3.99.3). Genes: queE (I6G47_15095, A0A1H3RQU3)
  6-carboxy-5,6,7,8-tetrahydropterin + H(+) = 7-carboxy-7-carbaguanine + NH4(+) [RHEA:27974]
Member: 7-cyano-7-deazaguanine synthase (EC 6.3.4.20). Genes: queC (I6G47_18250, A0A7T3DC82)
  7-carboxy-7-carbaguanine + NH4(+) + 2 ATP = 7-cyano-7-carbaguanine + 2 AMP + 2 diphosphate + 2 H(+) [RHEA:27982]
